One subsystem of EMBL GEMs Agrococcus carbonis DSM 22965, a genome-scale metabolic model of Agrococcus carbonis DSM 22965: 86 reactions and 40 genes.
The model file names no subsystems; reactions are grouped by the subsystem or pathway that their identifiers have in BiGG, VMH, KEGG or MetaCyc, so a group may be only a fragment of its pathway.

reaction | equation | compartment | EC | gene rule | PMID
Adenylate kinase | AMP + ATP <=> 2 ADP | cytosol | 2.7.4.3 | WP_092666789.1 | -
Adentylate kinase (GTP) | AMP + GTP <=> ADP + GDP | cytosol | 2.7.4.4 | WP_092666789.1 | -
Adenylate cyclase | ATP => CAMP + Diphosphate | cytosol | 4.6.1.1 | WP_092666743.1 | -
3',5'-cyclic-nucleotide phosphodiesterase | CAMP + H2O => AMP + H+ | cytosol | 3.1.4.53 | WP_092666535.1 | -
ADPribose diphosphatase | ADPribose + H2O => AMP + 2 H+ + Alpha-D-Ribose 5-phosphate | cytosol | 3.6.1.13 | WP_092666434.1 or WP_092666892.1 or WP_092667263.1 | -
ATP amine hydrolysis (spontaneous) | ATP + H+ + H2O => ITP + Ammonium | cytosol | 3.5.4.18 | none (spontaneous) | -
Adentylate kinase (ITP) | AMP + ITP <=> ADP + IDP | cytosol | - | WP_092666789.1 | -
Nucleoside-triphosphatase (ITP) | H2O + ITP => H+ + IDP + Phosphate | cytosol | 3.6.1.5 | WP_092665618.1 | -
Nucleoside triphosphate pyrophosphorylase (itp) | H2O + ITP => H+ + IMP + Diphosphate | cytosol | 3.6.1.8 | WP_092667485.1 | -
5'-nucleotidase (IMP) | H2O + IMP => Inosine + Phosphate | cytosol | 3.1.3.5 | WP_092665937.1 | -
Inosine hydrolase | H2O + Inosine => Hypoxanthine + D-Ribose | cytosol | 3.2.2.8 | WP_092666523.1 | -
Hypoxanthine phosphoribosyltransferase (Hypoxanthine) | Hypoxanthine + 5-Phospho-alpha-D-ribose 1-diphosphate => IMP + Diphosphate | cytosol | 2.4.2.8 | WP_092666694.1 | -
Purine-nucleoside phosphorylase (Inosine) | Inosine + Phosphate <=> Hypoxanthine + Alpha-D-Ribose 1-phosphate | cytosol | 2.4.2.15 | WP_092665909.1 | -
Purine-nucleoside phosphorylase (Deoxyinosine) | Deoxyinosine + Phosphate <=> 2-Deoxy-D-ribose 1-phosphate + Hypoxanthine | cytosol | 2.4.2.4 | WP_092665909.1 | -
Purine-nucleoside phosphorylase (Deoxyadenosine) | Deoxyadenosine + Phosphate <=> 2-Deoxy-D-ribose 1-phosphate + Adenine | cytosol | 2.4.2.1 | WP_092665909.1 | -
Purine-nucleoside phosphorylase (Deoxyguanosine) | Deoxyguanosine + Phosphate <=> 2-Deoxy-D-ribose 1-phosphate + Guanine | cytosol | 2.4.2.4 | WP_092665909.1 | -
Thymidine phosphorylase | Phosphate + Thymidine <=> 2-Deoxy-D-ribose 1-phosphate + Thymine | cytosol | 2.4.2.4 | WP_092665914.1 | -
Guanine phosphoribosyltransferase | Guanine + 5-Phospho-alpha-D-ribose 1-diphosphate => GMP + Diphosphate | cytosol | 2.4.2.8 | WP_092666694.1 | -
Guanylate kinase (GMP:ATP) | ATP + GMP <=> ADP + GDP | cytosol | 2.7.4.8 | WP_092665077.1 | -
5'-nucleotidase (GMP) | GMP + H2O => Guanosine + Phosphate | cytosol | 3.1.3.5 | WP_092665937.1 | -
Purine-nucleoside phosphorylase (Guanosine) | Guanosine + Phosphate <=> Guanine + Alpha-D-Ribose 1-phosphate | cytosol | 2.4.2.15 | WP_092665909.1 | -
Purine-nucleoside phosphorylase (Adenosine) | Adenosine + Phosphate <=> Adenine + Alpha-D-Ribose 1-phosphate | cytosol | 2.4.2.1 | WP_092665909.1 | -
Adenine phosphoribosyltransferase | Adenine + 5-Phospho-alpha-D-ribose 1-diphosphate => AMP + Diphosphate | cytosol | 2.4.2.8 | WP_092666542.1 | -
Purine-nucleoside phosphorylase (Xanthosine) | Phosphate + Xanthosine <=> Alpha-D-Ribose 1-phosphate + Xanthine | cytosol | 2.4.2.1 | WP_092665909.1 | -
Xanthine phosphoribosyltransferase | 5-Phospho-alpha-D-ribose 1-diphosphate + Xanthine => Diphosphate + Xanthosine 5'-phosphate | cytosol | 2.4.2.8 | - | -
5'-nucleotidase (XMP) | H2O + Xanthosine 5'-phosphate => Phosphate + Xanthosine | cytosol | 3.1.3.5 | WP_092665937.1 | -
Xanthosine hydrolase | H2O + Xanthosine => D-Ribose + Xanthine | cytosol | 3.2.2.1 | WP_092666523.1 | -
Cytosine deaminase | Cytosine + H+ + H2O => Ammonium + Uracil | cytosol | 3.5.4.1 | WP_092666067.1 or WP_092667282.1 | -
Uracil phosphoribosyltransferase | 5-Phospho-alpha-D-ribose 1-diphosphate + Uracil => Diphosphate + UMP | cytosol | 2.4.2.9 | WP_092665098.1 or WP_092666068.1 | -
5'-nucleotidase (UMP) | H2O + UMP => Phosphate + Uridine | cytosol | 3.1.3.5 | WP_092665937.1 | -
UMP kinase | ATP + UMP <=> ADP + UDP | cytosol | 2.7.4.4 | WP_092665543.1 or WP_092667268.1 | -
Cytidylate kinase (CMP) | ATP + CMP <=> ADP + CDP | cytosol | 2.7.4.25 | WP_092667268.1 | -
Nucleoside-diphosphate kinase (ATP:CDP) | ATP + CDP <=> ADP + CTP | cytosol | 2.7.4.6 | WP_092667385.1 | -
Nucleoside-triphosphatase (CTP) | CTP + H2O => CDP + H+ + Phosphate | cytosol | 3.6.1.5 | WP_092665618.1 | -
Ribonucleoside-diphosphate reductase (CDP) | CDP + Reduced thioredoxin => DCDP + H2O + Oxidized thioredoxin | cytosol | 1.17.4.1 | WP_092665771.1 or WP_092667424.1 or (WP_092666336.1 and WP_092667568.1) | -
Cytidylate kinase (dCMP) | ATP + DCMP <=> ADP + DCDP | cytosol | 2.7.4.25 | WP_092667268.1 | -
Nucleoside-diphosphate kinase (ATP:dCDP) | ATP + DCDP <=> ADP + DCTP | cytosol | 2.7.4.6 | WP_092667385.1 | -
DCTP deaminase | DCTP + H+ + H2O => DUTP + Ammonium | cytosol | 3.5.4.13 | WP_092666302.1 | -
DUTP diphosphatase | DUTP + H2O => DUMP + H+ + Diphosphate | cytosol | 3.6.1.23 | WP_092665242.1 | -
5'-nucleotidase (dUMP) | DUMP + H2O => Deoxyuridine + Phosphate | cytosol | 3.1.3.89 | WP_092665937.1 | -
Deoxyuridine kinase (ATP:Deoxyuridine) | ATP + Deoxyuridine => ADP + DUMP + H+ | cytosol | 2.7.1.21 | WP_092665968.1 | -
Thymidylate synthase | DUMP + 5,10-Methylenetetrahydrofolate => 7,8-Dihydrofolate + DTMP | cytosol | 2.1.1.45 | WP_092667660.1 | -
DTMP kinase | ATP + DTMP <=> ADP + DTDP | cytosol | 2.7.4.9 | WP_092665958.1 | -
Nucleoside-diphosphate kinase (ATP:dTDP) | ATP + DTDP <=> ADP + DTTP | cytosol | 2.7.4.6 | WP_092667385.1 | -
Nucleoside triphosphate pyrophosphorylase (dttp) | DTTP + H2O => DTMP + H+ + Diphosphate | cytosol | 3.6.1.19 | WP_092667520.1 | -
5'-nucleotidase (dTMP) | DTMP + H2O => Phosphate + Thymidine | cytosol | 3.1.3.89 | WP_092665937.1 | -
Thymidine kinase (ATP:thymidine) | ATP + Thymidine => ADP + DTMP + H+ | cytosol | 2.7.1.21 | WP_092665968.1 | -
Uridylate kinase (dUMP) | ATP + DUMP <=> ADP + DUDP | cytosol | 2.7.4.9 | WP_092665543.1 or WP_092665958.1 | -
Nucleoside-diphosphate kinase (ATP:dUDP) | ATP + DUDP <=> ADP + DUTP | cytosol | 2.7.4.6 | WP_092667385.1 | -
Nucleoside triphosphate pyrophosphorylase (dctp) | DCTP + H2O => DCMP + H+ + Diphosphate | cytosol | 3.6.1.65 | WP_092666529.1 or WP_092667520.1 | -
5'-nucleotidase (dCMP) | DCMP + H2O => Deoxycytidine + Phosphate | cytosol | 3.1.3.89 | WP_092665937.1 | -
Deoxycytidine deaminase | Deoxycytidine + H+ + H2O => Deoxyuridine + Ammonium | cytosol | 3.5.4.5 | - | -
Nucleoside triphosphate pyrophosphorylase (ctp) | CTP + H2O => CMP + H+ + Diphosphate | cytosol | 3.6.1.8 | WP_092666529.1 or WP_092667520.1 | -
GTP diphosphohydrolase | GTP + 2 H2O => GMP + 2 H+ + 2 Phosphate | cytosol | 3.6.1.5 | WP_092665153.1 | -
GTP amine hydrolysis (spontaneous) | GTP + H+ + H2O => Ammonium + XTP | cytosol | - | none (spontaneous) | -
Nucleoside triphosphate pyrophosphorylase (xtp) | H2O + XTP => H+ + Diphosphate + Xanthosine 5'-phosphate | cytosol | 3.6.1.66 | WP_092667485.1 | -
Guanylate cyclase | GTP => 3',5'-Cyclic GMP + Diphosphate | cytosol | 4.6.1.2 | WP_092666743.1 | -
3',5'-cyclic-nucleotide phosphodiesterase | 3',5'-Cyclic GMP + H2O => GMP + H+ | cytosol | 3.1.4.35 | WP_092666535.1 | -
Nucleoside-diphosphate kinase (ATP:GDP) | ATP + GDP <=> ADP + GTP | cytosol | 2.7.4.6 | WP_092667385.1 | -
Nucleoside-diphosphate kinase (ATP:UDP) | ATP + UDP <=> ADP + UTP | cytosol | 2.7.4.6 | WP_092667385.1 | -
Nucleoside triphosphate pyrophosphorylase (utp) | H2O + UTP => H+ + Diphosphate + UMP | cytosol | 3.6.1.8 | WP_092667520.1 | -
Nicotinate-nucleotide adenylyltransferase | ATP + H+ + Nicotinate D-ribonucleotide <=> Deamino-NAD+ + Diphosphate | cytosol | 2.7.7.18 | WP_092667683.1 | -
5'-nucleotidase (UMP) | H2O + UMP => Phosphate + Uridine | periplasm | 3.1.3.5 | WP_092666708.1 | -
5'-nucleotidase (CMP) | CMP + H2O => Cytidine + Phosphate | cytosol | 3.1.3.91 | WP_092665937.1 | -
Cytidine deaminase | Cytidine + H+ + H2O => Ammonium + Uridine | cytosol | 3.5.4.5 | WP_092665915.1 | -
5'-nucleotidase (AMP) | AMP + H2O => Adenosine + Phosphate | cytosol | 3.1.3.5 | WP_092665937.1 | -
Adenosine deaminase | Adenosine + H+ + H2O => Inosine + Ammonium | cytosol | 3.5.4.4 | WP_092665912.1 | -
Nucleoside-triphosphatase (GTP) | GTP + H2O => GDP + H+ + Phosphate | cytosol | 3.6.5.6 | WP_092665618.1 | -
Nucleoside triphosphate pyrophosphorylase (gtp) | GTP + H2O => GMP + H+ + Diphosphate | cytosol | 3.6.1.8 | WP_092667520.1 | -
Nucleoside triphosphate pyrophosphorylase (atp) | ATP + H2O => AMP + H+ + Diphosphate | cytosol | 3.6.1.8 | WP_092667520.1 | -
Nucleoside triphosphate tripolyhydrolase | GTP + H2O => Guanosine + Inorganic triphosphate | cytosol | - | WP_092665390.1 | -
Ribonucleoside-diphosphate reductase (ADP) | ADP + Reduced thioredoxin => DADP + H2O + Oxidized thioredoxin | cytosol | 1.17.4.1 | WP_092665771.1 or WP_092667424.1 | -
Deoxyadenylate kinase | ATP + DAMP <=> ADP + DADP | cytosol | 2.7.4.3 | WP_092667580.1 | -
Nucleoside-diphosphate kinase (ATP:dADP) | ATP + DADP <=> ADP + DATP | cytosol | 2.7.4.6 | WP_092667385.1 | -
DATP amine hydrolysis (spontaneous) | DATP + H+ + H2O => DITP + Ammonium | cytosol | - | none (spontaneous) | -
Nucleoside triphosphate pyrophosphorylase (ditp) | DITP + H2O => DIMP + H+ + Diphosphate | cytosol | 3.6.1.66 | WP_092667485.1 | -
5'-nucleotidase (dIMP) | DIMP + H2O => Deoxyinosine + Phosphate | cytosol | - | WP_092665937.1 | -
Nucleoside triphosphate pyrophosphorylase (datp) | DATP + H2O => DAMP + H+ + Diphosphate | cytosol | 3.6.1.19 | WP_092667520.1 | -
5'-nucleotidase (dAMP) | DAMP + H2O => Deoxyadenosine + Phosphate | cytosol | 3.1.3.89 | WP_092665937.1 | -
Ribonucleoside-diphosphate reductase (GDP) | GDP + Reduced thioredoxin => DGDP + H2O + Oxidized thioredoxin | cytosol | 1.17.4.1 | WP_092665771.1 or WP_092667424.1 or (WP_092666336.1 and WP_092667568.1) | -
Deoxyguanylate kinase (dGMP:ATP) | ATP + DGMP <=> ADP + DGDP | cytosol | 2.7.4.8 | WP_092665077.1 | -
Nucleoside-diphosphate kinase (ATP:dGDP) | ATP + DGDP <=> ADP + DGTP | cytosol | 2.7.4.6 | WP_092667385.1 | -
Nucleoside triphosphate pyrophosphorylase (dgtp) | DGTP + H2O => DGMP + H+ + Diphosphate | cytosol | 3.6.1.19 | WP_092667520.1 | -
5'-nucleotidase (dGMP) | DGMP + H2O => Deoxyguanosine + Phosphate | cytosol | 3.1.3.89 | WP_092665937.1 | -
Nucleoside triphosphate tripolyhydrolase | DGTP + H2O => Deoxyguanosine + Inorganic triphosphate | cytosol | 3.1.5.1 | WP_092665390.1 | -
Ribonucleoside-diphosphate reductase (UDP) | Reduced thioredoxin + UDP => DUDP + H2O + Oxidized thioredoxin | cytosol | 1.17.4.1 | WP_092665771.1 or WP_092667424.1 | -

Subsystem: Nucleotide Salvage Pathway